Riboflavin/FAD biosynthesis in Actinoplanes friuliensis DSM 7358

Genome GCF_000494755.1 (Actinomycetota); 7 of 12 orthologous groups present.

- ribA, GTP cyclohydrolase II (COG0807; EC 3.5.4.25): AFR_RS09090 (WP_023359624.1, 204 aa), AFR_RS19885 (WP_023362587.1, 215 aa), AFR_RS30660 (WP_023560699.1, 401 aa)
  GTP + 4 H2O = 2,5-diamino-6-hydroxy-4-(5-phosphoribosylamino)-pyrimidine + formate + 2 phosphate + 3 H(+)
- RibD1, Diaminohydroxyphosphoribosylaminopyrimidine deaminase (COG0117; EC 3.5.4.26): AFR_RS30670 (WP_023560701.1, 351 aa)
  2,5-diamino-6-hydroxy-4-(5-phosphoribosylamino)-pyrimidine + H2O + H(+) = 5-amino-6-(5-phospho-D-ribosylamino)uracil + NH4(+)
- RibD2, 5-amino-6-(5-phosphoribosylamino)uracil reductase (COG1985; EC 1.1.1.193): AFR_RS19890 (WP_041840995.1, 229 aa), AFR_RS30670 (WP_023560701.1, 351 aa), AFR_RS35110 (WP_238547177.1, 256 aa)
  5-amino-6-(5-phospho-D-ribitylamino)uracil + NADP(+) = 5-amino-6-(5-phospho-D-ribosylamino)uracil + NADPH + H(+)
- RibB, 3,4-dihydroxy-2-butanone 4-phosphate synthase (COG0108; EC 4.1.99.12): AFR_RS30660 (WP_023560699.1, 401 aa)
  D-ribulose 5-phosphate = (2S)-2-hydroxy-3-oxobutyl phosphate + formate + H(+)
- RibE, 6,7-dimethyl-8-ribityllumazine synthase (COG0054; EC 2.5.1.78): AFR_RS30655 (WP_023560698.1, 157 aa)
  (2S)-2-hydroxy-3-oxobutyl phosphate + 5-amino-6-(D-ribitylamino)uracil = 6,7-dimethyl-8-(1-D-ribityl)lumazine + phosphate + 2 H2O + H(+)
- RibC, Riboflavin synthase (COG0307; EC 2.5.1.9): AFR_RS30665 (WP_023560700.1, 200 aa)
  2 6,7-dimethyl-8-(1-D-ribityl)lumazine + H(+) = 5-amino-6-(D-ribitylamino)uracil + riboflavin
- RibF1, FAD synthase (COG0196; EC 2.7.7.2): AFR_RS36100 (WP_023561776.1, 314 aa)
  FMN + ATP + H(+) = FAD + diphosphate
Not found in this genome: gch3 (COG2429), ArfB (COG1402), RibCA (COG1731), RifK (COG1339), RibL (COG0615)
